L-tryptophan biosynthesis in Aquiflexum balticum DSM 16537

Class: Amino-acid biosynthesis. Proteins placed by automatic annotation (unreviewed entries).

Sub-pathway: L-tryptophan from chorismate
Step 2 of 5: anthranilate phosphoribosyltransferase (EC 2.4.2.18). Genes: trpD (SAMN00777080_2693, A0A1W2H625)
  N-(5-phospho-beta-D-ribosyl)anthranilate + diphosphate = 5-phospho-alpha-D-ribose 1-diphosphate + anthranilate [RHEA:11768]
Step 3 of 5: phosphoribosylanthranilate isomerase (EC 5.3.1.24). Genes: trpF (SAMN00777080_2695, A0A1W2H557)
  N-(5-phospho-beta-D-ribosyl)anthranilate = 1-(2-carboxyphenylamino)-1-deoxy-D-ribulose 5-phosphate [RHEA:21540]
Step 4 of 5: indole-3-glycerol-phosphate synthase (EC 4.1.1.48). Genes: trpC (SAMN00777080_2694, A0A1W2H5D3)
  1-(2-carboxyphenylamino)-1-deoxy-D-ribulose 5-phosphate + H(+) = (1S,2R)-1-C-(indol-3-yl)glycerol 3-phosphate + CO2 + H2O [RHEA:23476]
Step 5 of 5: tryptophan synthase (EC 4.2.1.20). Genes: trpB (SAMN00777080_2696, A0A1W2H5A1), trpA (SAMN00777080_2697, A0A1W2H610)
  (1S,2R)-1-C-(indol-3-yl)glycerol 3-phosphate + L-serine = D-glyceraldehyde 3-phosphate + L-tryptophan + H2O [RHEA:10532]
